UDP-N-acetyl-alpha-D-glucosamine biosynthesis in Dorcoceras hygrometricum

Class: Nucleotide-sugar biosynthesis. Proteins placed by automatic annotation (unreviewed entries).

Sub-pathway: N-acetyl-alpha-D-glucosamine 1-phosphate from alpha-D-glucosamine 6-phosphate (route I)
Step 1 of 2: glucosamine-phosphate N-acetyltransferase (EC 2.3.1.4). Genes: F511_03236 (A0A2Z7B3K2)
  D-glucosamine 6-phosphate + acetyl-CoA = N-acetyl-D-glucosamine 6-phosphate + CoA + H(+) [RHEA:10292]
Step 2 of 2: phosphoacetylglucosamine mutase (EC 5.4.2.3). Genes: F511_07744 (A0A2Z7CJP7)
  N-acetyl-alpha-D-glucosamine 1-phosphate = N-acetyl-D-glucosamine 6-phosphate [RHEA:23804]

Not placed at a step:
Other members. Genes: F511_04880 (A0A2Z7BKV0)
